Pathway: Vancomycin resistance - Halomicronema hongdechloris
KEGG pathway hhg01502
Organism: Halomicronema hongdechloris (Prokaryotes > Bacteria > Cyanobacteriota > Halomicronema)
Derived from the reference map by orthology, which does not show that the pathway is active here.
Only part of this genome's gene assignments is listed here.
Class: Human Diseases > Drug resistance: antimicrobial

[Genes]
mraY (XM38_050630): phospho-N-acetylmuramoyl-pentapeptide-transferase [K01000; EC 2.7.8.13]
alr (XM38_009490): alanine racemase [K01775; EC 5.1.1.1]
ddl (XM38_051850): D-alanine-D-alanine ligase [K01921; EC 6.3.2.4]
murF (XM38_001690): UDP-N-acetylmuramoyl-tripeptide--D-alanyl-D-alanine ligase [K01929; EC 6.3.2.10]
murG (XM38_032490): UDP-N-acetylglucosamine--N-acetylmuramyl-(pentapeptide) pyrophosphoryl-undecaprenol N-acetylglucosamine transferase [K02563; EC 2.4.1.227]
yodJ_1 (XM38_005750): zinc D-Ala-D-Ala carboxypeptidase [K07260; EC 3.4.17.14]
yodJ_2 (XM38_009000): zinc D-Ala-D-Ala carboxypeptidase [K07260; EC 3.4.17.14]
ddpX (XM38_031670): zinc D-Ala-D-Ala dipeptidase [K08641; EC 3.4.13.22]
